Anaplerotic Reactions in Pseudonocardia autotrophica DSM 43083
Subsystem of EMBL GEMs Pseudonocardia autotrophica DSM 43083, a genome-scale metabolic model of Pseudonocardia autotrophica DSM 43083. It holds 7 reactions and 8 genes.
The model file names no subsystems; reactions are grouped by the subsystem or pathway that their identifiers have in BiGG, VMH, KEGG or MetaCyc, so a group may be only a fragment of its pathway.

reaction | equation | compartment | EC | gene rule | PMID
MALS: Malate synthase | Acetyl-CoA + Glyoxylate + H2O => CoA + H+ + L-Malate | cytosol | 2.3.3.9 | WP_073578218.1 | -
ME1: Malic enzyme (NAD) | L-Malate + NAD+ => CO2 + NADH + Pyruvate | cytosol | 1.1.1.39 | WP_073578564.1 | -
ME2: Malic enzyme (NADP) | L-Malate + NADP+ => CO2 + NADPH + Pyruvate | cytosol | 1.1.1.40 | WP_073574645.1 or WP_073578564.1 | -
PPA: Inorganic diphosphatase | H2O + Diphosphate => H+ + 2 Phosphate | cytosol | 3.6.1.1 | WP_073576771.1 or WP_073577646.1 or WP_073577800.1 | -
PPA2: Inorganic triphosphatase | H2O + Inorganic triphosphate => H+ + Phosphate + Diphosphate | cytosol | 3.6.1.25 | WP_073577800.1 | -
PPC: Phosphoenolpyruvate carboxylase | CO2 + H2O + Phosphoenolpyruvate => H+ + Oxaloacetate + Phosphate | cytosol | 4.1.1.31 | WP_083658824.1 | -
PPCK: Phosphoenolpyruvate carboxykinase | ATP + Oxaloacetate => ADP + CO2 + Phosphoenolpyruvate | cytosol | 4.1.1.49 | WP_062398923.1 | -